# Selenocompound metabolism - Mycobacteroides abscessus subsp. massiliense CCUG 48898 = JCM 15300
KEGG pathway mabl00450
Organism: Mycobacteroides abscessus subsp. massiliense CCUG 48898 = JCM 15300 (Prokaryotes > Bacteria > Actinomycetota > Mycobacteroides)
Projected from a reference pathway through KEGG orthologs, so not all of it need apply to this organism.
Class: Metabolism > Metabolism of other amino acids

## Reactions
L-Selenocysteine => L-Alanine + Hydrogen selenide. L-Selenocysteine + Reduced acceptor <=> Hydrogen selenide + L-Alanine + Acceptor (R03599, EC 4.4.1.16). Catalysed by cysteine desulfurase / selenocysteine lyase: MMASJCM_0217, MMASJCM_2711.
Selenate => Adenylyl selenate. ATP + Selenate <=> Diphosphate + Adenylyl selenate (R04929, EC 2.7.7.4). Catalysed by bifunctional enzyme CysN/CysC: MMASJCM_1564, MMASJCM_4268; sulfate adenylyltransferase subunit 1: MMASJCM_1682; sulfate adenylyltransferase subunit 2: MMASJCM_1565, MMASJCM_1683, MMASJCM_4267.
Se-Methyl-L-selenocysteine => Methaneselenol. Se-Methyl-L-selenocysteine + H2O <=> Pyruvate + Ammonia + Methaneselenol (R09366, EC 4.4.1.1). Catalysed by cystathionine gamma-lyase: MMASJCM_3294.
L-Selenocysteine => L-Selenocystathionine. O-Phosphorylhomoserine + L-Selenocysteine <=> L-Selenocystathionine + Orthophosphate (R04944, EC 2.5.1.48). Catalysed by cystathionine gamma-synthase: MMASJCM_1223.
Selenohomocysteine => L-Selenomethionine. Selenohomocysteine + 5-Methyltetrahydropteroyltri-L-glutamate <=> L-Selenomethionine + Tetrahydropteroyltri-L-glutamate (R09365, EC 2.1.1.13, 2.1.1.14). Catalysed by 5-methyltetrahydrofolate--homocysteine methyltransferase: MMASJCM_2078; 5-methyltetrahydropteroyltriglutamate--homocysteine methyltransferase: MMASJCM_4679.
L-Selenomethionine => Methaneselenol. L-Selenomethionine + H2O <=> Methaneselenol + Ammonia + 2-Oxobutanoate (R04770, EC 4.4.1.1). Catalysed by cystathionine gamma-lyase: MMASJCM_3294.
L-Selenomethionine => Selenomethionyl-tRNA(Met). ATP + L-Selenomethionine + tRNA(Met) <=> AMP + Diphosphate + Selenomethionyl-tRNA(Met) (R04773, EC 6.1.1.10). Catalysed by methionyl-tRNA synthetase: MMASJCM_1138.
L-Selenocysteine => L-Selenocystathionine. O-Succinyl-L-homoserine + L-Selenocysteine <=> L-Selenocystathionine + Succinate (R04946, EC 2.5.1.48). Catalysed by cystathionine gamma-synthase: MMASJCM_1223.
Selenate => Selenite. Selenite + H2O + Ferricytochrome c <=> Selenate + Ferrocytochrome c (R07229, EC 1.97.1.9). Catalysed by putative selenate reductase molybdopterin-binding subunit: MMASJCM_2934.
Selenite => Hydrogen selenide. Hydrogen selenide + 3 NADP+ + 3 H2O <=> Selenite + 3 NADPH + 5 H+ (R03596, EC 1.8.1.9). Catalysed by thioredoxin reductase (NADPH): MMASJCM_2703, MMASJCM_4934.
Methylselenic acid => Methaneselenol. 2 NADPH + 2 H+ + Methylselenic acid <=> 2 NADP+ + 2 H2O + Methaneselenol (R09372, EC 1.8.1.9). Catalysed by thioredoxin reductase (NADPH): MMASJCM_2703, MMASJCM_4934.
